(S)-3-hydroxy-3-methylglutaryl-CoA degradation in Callithrix jacchus

Class: Metabolic intermediate metabolism. Proteins placed by automatic annotation (unreviewed entries).

Sub-pathway: acetoacetate from (S)-3-hydroxy-3-methylglutaryl-CoA
Step 1 of 1: hydroxymethylglutaryl-CoA lyase (EC 4.1.3.4). Genes: HMGCLL1 (F6YQB9), HMGCL (U3D688), ENSCJAG00000020903.4 (A0A2R8MVI3)
  (3S)-3-hydroxy-3-methylglutaryl-CoA = acetoacetate + acetyl-CoA [RHEA:24404]

Not placed at a step:
Other members. Genes: HMGCLL1 (A0ACM8QUF1)
